Molybdopterin biosynthesis in Nocardioides panzhihuensis

Class: Cofactor biosynthesis. Proteins placed by automatic annotation (unreviewed entries).

Member: molybdopterin molybdotransferase (EC 2.10.1.1). Genes: BJ988_005522 (A0A7Z0DT42)
  adenylyl-molybdopterin + molybdate = Mo-molybdopterin + AMP + H(+) [RHEA:35047]
Member: GTP 3',8-cyclase (EC 4.1.99.22). Genes: moaA (BJ988_002533, A0A7Z0ISH9)
  GTP + AH2 + S-adenosyl-L-methionine = (8S)-3',8-cyclo-7,8-dihydroguanosine 5'-triphosphate + 5'-deoxyadenosine + L-methionine + A + H(+) [RHEA:49576]
Member: cyclic pyranopterin monophosphate synthase (EC 4.6.1.17). Genes: moaC (BJ988_005523, A0A7Z0DSC4)
  (8S)-3',8-cyclo-7,8-dihydroguanosine 5'-triphosphate = cyclic pyranopterin phosphate + diphosphate [RHEA:49580]
Other members. Genes: BJ988_005524 (A0A7Z0DSB8)
